Protoporphyrin-IX biosynthesis in Trebonia kvetii

Class: Porphyrin-containing compound metabolism. Proteins placed by automatic annotation (unreviewed entries).

Sub-pathway: 5-aminolevulinate from L-glutamyl-tRNA(Glu)
Step 1 of 2: glutamyl-tRNA reductase (EC 1.2.1.70). Genes: hemA (EAS64_28720, A0A6P2BTS2)
  (S)-4-amino-5-oxopentanoate + tRNA(Glu) + NADP(+) = L-glutamyl-tRNA(Glu) + NADPH + H(+) [RHEA:12344]
Step 2 of 2: glutamate-1-semialdehyde 2,1-aminomutase (EC 5.4.3.8). Genes: hemL (EAS64_28695, A0A6P2BSY8)
  (S)-4-amino-5-oxopentanoate = 5-aminolevulinate [RHEA:14265]

Sub-pathway: coproporphyrinogen-III from 5-aminolevulinate
Step 1 of 4: porphobilinogen synthase (EC 4.2.1.24). Genes: hemB (EAS64_28705, A0A6P2BWB7)
  2 5-aminolevulinate = porphobilinogen + 2 H2O + H(+) [RHEA:24064]
Step 4 of 4: uroporphyrinogen decarboxylase (EC 4.1.1.37). Genes: hemE (EAS64_23725, A0A6P2BWW6)
  uroporphyrinogen III + 4 H(+) = coproporphyrinogen III + 4 CO2 [RHEA:19865]
